Organism: Granulosicoccus antarcticus IMCC3135. Proteins placed by automatic annotation (unreviewed entries).

Sub-pathway: protein N(6)-(lipoyl)lysine from octanoyl-[acyl-carrier-protein]
Step 1 of 2: lipoyl(octanoyl) transferase (EC 2.3.1.181). Genes: lipB (IMCC3135_10565, A0A2Z2NWU1)
  octanoyl-[ACP] + L-lysyl-[protein] = N(6)-octanoyl-L-lysyl-[protein] + holo-[ACP] + H(+) [RHEA:17665]
Step 2 of 2: lipoyl synthase (EC 2.8.1.8). Genes: lipA (IMCC3135_10570, A0A2Z2NR55)
  [[Fe-S] cluster scaffold protein carrying a second [4Fe-4S](2+) cluster] + N(6)-octanoyl-L-lysyl-[protein] + 2 oxidized [2Fe-2S]-[ferredoxin] + 2 S-adenosyl-L-methionine + 4 H(+) = [[Fe-S] cluster scaffold protein] + N(6)-[(R)-dihydrolipoyl]-L-lysyl-[protein] + 4 Fe(3+) + 2 hydrogen sulfide + 2 5'-deoxyadenosine + 2 L-methionine + 2 reduced [2Fe-2S]-[ferredoxin] [RHEA:16585]

Pathway: protein lipoylation via endogenous pathway (protein modification) in Granulosicoccus antarcticus IMCC3135.
